Pentose and glucuronate interconversion in Cupriavidus pauculus

Class: Carbohydrate metabolism. Proteins placed by automatic annotation (unreviewed entries).

Member: mannonate dehydratase (EC 4.2.1.8). Genes: CYJ10_25145 (A0A2N5C6B9), EHF44_13035 (A0A3G8H269), FOB72_07765 (A0A5P2H3N0)
  D-mannonate = 2-dehydro-3-deoxy-D-gluconate + H2O [RHEA:20097]
